XMP biosynthesis via salvage pathway in Pseudomonas cavernae

Class: Purine metabolism. Proteins placed by automatic annotation (unreviewed entries).

Sub-pathway: XMP from xanthine
Step 1 of 1: xanthine phosphoribosyltransferase (EC 2.4.2.22). Genes: xpt (D3880_21675, A0A385ZAA7)
  XMP + diphosphate = xanthine + 5-phospho-alpha-D-ribose 1-diphosphate [RHEA:10800]
